Nonsense-Mediated Decay (NMD)

Organism: Dictyostelium discoideum
Source: Reactome R-DDI-927802; GO: nuclear-transcribed mRNA catabolic process, nonsense-mediated decay (GO:0000184)

Inferred computationally, by protein orthology, from the curated human pathway; names of forms and residue numbers follow that pathway's proteins.

Evidence (PubMed): 19859661, 17352659, 18524595, 20795950, 17531985, 17671086, 19359157, 19010255, 21496649

Parent pathway: Metabolism of RNA
Child pathways:
- Nonsense Mediated Decay (NMD) independent of the Exon Junction Complex (EJC)
- Nonsense Mediated Decay (NMD) enhanced by the Exon Junction Complex (EJC)

Genes (sub-pathways included) (100): DDB_G0272470, DDB_G0274523, DDB_G0281623, DDB_G0282441, DDB_G0283447, DDB_G0289053, DDB_G0292240, DDB_G0292472, eif4g, erf1, erf3, magoh, ncbp1, ncbp2, nedd8l1, nedd8l2, pabpc1A, pabpc1B, rbm8A, rpl10, rpl10a, rpl11, rpl12, rpl13, rpl13a, rpl14, rpl15-1, rpl17, rpl18, rpl18a, rpl19, rpl21, rpl23, rpl23a, rpl24, rpl26, rpl27, rpl27a, rpl28, rpl29, rpl3, rpl30, rpl31, rpl32, rpl35, rpl35a, rpl36, rpl36a, rpl37, rpl38, rpl39, rpl4, rpl5, rpl6, rpl7, rpl7a, rpl8, rpl9, rplp0, rplp1, rplp2, rps10, rps11, rps12, rps13, rps14, rps15, rps15a, rps16, rps17, rps18, rps19, rps2, rps20, rps21, rps23, rps24, rps25, rps26, rps27, rps28, rps29, rps3, rps3a, rps4, rps5, rps6, rps7, rps8, rps9, rpsA, tifA, ubqB, ubqD, ubqF, ubqG, ubqH, ubqI, ubqJ, upf1